EMBL GEMs Acinetobacter indicus CIP 110367: Folate Metabolism
Organism: Acinetobacter indicus CIP 110367
12 reactions and 11 genes.
The model file names no subsystems; reactions are grouped by the subsystem or pathway that their identifiers have in BiGG, VMH, KEGG or MetaCyc, so a group may be only a fragment of its pathway.

- Glycolaldehyde + H2O + NAD+ => Glycolate + 2 H+ + NADH in the cytosol. Glycolaldehyde dehydrogenase (EC 1.2.1.21), encoded by WP_016658211.1.
- ATP + 2 Amino 4 hydroxy 6 hydroxymethyl 7 8 dihydropteridine => AMP + H+ + 2 Amino 4 hydroxy 6 hydroxymethyl 7 8 dihydropteridine diphosphate in the cytosol. 2-amino-4-hydroxy-6-hydroxymethyldihydropteridine diphosphokinase, encoded by WP_005182411.1.
- 4-Aminobenzoate + 2 Amino 4 hydroxy 6 hydroxymethyl 7 8 dihydropteridine diphosphate => Dihydropteroate + Diphosphate in the cytosol. Dihydropteroate synthase (EC 2.5.1.15), encoded by WP_016659948.1.
- 5,10-Methylenetetrahydrofolate + NADP+ <=> 5,10-Methenyltetrahydrofolate + NADPH in the cytosol. Methylenetetrahydrofolate dehydrogenase (NADP) (EC 1.5.1.5), encoded by WP_016658791.1.
- H2O + 5,10-Methenyltetrahydrofolate <=> 10-Formyltetrahydrofolate + H+ in the cytosol. Methenyltetrahydrofolate cyclohydrolase (EC 3.5.4.9), encoded by WP_016658791.1.
- 10-Formyltetrahydrofolate + H2O => Formate + H+ + 5,6,7,8-Tetrahydrofolate in the cytosol. Formyltetrahydrofolate deformylase (EC 3.5.1.10), encoded by purU [WP_005182122_1] or WP_016658792.1 or WP_016658795.1.
- H2O + 5,10-Methenyltetrahydrofolate => 5-Formyltetrahydrofolate + H+ in the cytosol. Tetrahydrofolate aminomethyltransferase (EC 2.1.2.10), encoded by glyA [WP_005179092_1].
- 5-Formyltetrahydrofolate + H+ => H2O + 5,10-Methenyltetrahydrofolate in the cytosol. Aminomethyltransferase (EC 2.1.2.10), encoded by WP_034598183.1.
- 5-Formyltetrahydrofolate + L-Glutamate + H+ => 5,6,7,8-Tetrahydrofolate + N-Formyl-L-glutamate in the cytosol. 5-Formyltetrahydrofolate (EC 2.1.2.5), no gene assigned.
- 2 H+ + 5,10-Methylenetetrahydrofolate + NADPH => 5-Methyltetrahydrofolate + NADP+ in the cytosol. 5 10 methylenetetrahydrofolatereductase  NADPH (EC 1.5.1.20), encoded by metF [WP_016659212_1].
- 7,8-Dihydrofolate + NADP+ <=> NADPH + Folate in the cytosol. Dihydrofolate reductase, encoded by GA693_RS09960 [WP_016658548_1].
- NADPH + Folate => 7,8-Dihydrofolate + NADP+ in the cytosol. Folate reductase (EC 1.5.1.3), encoded by GA693_RS09960 [WP_016658548_1].